Development of root hair

Organism: Triticum spelta subsp. spelta
Source: Plant Reactome R-TSP-9639861; GO: root hair cell development (GO:0080147)

Inferred computationally, by protein orthology, from the curated rice pathway; names of forms and residue numbers follow that pathway's proteins.

Part of: Root structure development

Steps (the source gives no order):

Reaction 1: Expression of XXT1
Outputs: Homologues of XXT1
Compartment: cell wall
Where:
  Homologues of XXT1 = any of TraesTSP4A01G120000, TraesTSP4D01G203000, TraesTSP4B01G203000

Reaction 2: Expression of CSLD1
Outputs: Homologues of CSLD1
Compartment: plasma membrane
Where:
  Homologues of CSLD1 = any of TraesTSP1D01G222700, TraesTSP1B01G222100, TraesTSP1A01G219000

Reaction 3: Expression of EXPA17
Outputs: Homologues of EXPA17
Compartment: cell wall
Where:
  Homologues of EXPA17 = any of TraesTSP4A01G504600, TraesTSP7A01G021200, TraesTSP7D01G001600

Reaction 4: Expression of FH1
Outputs: Homologues of FH1
Compartment: plasma membrane
Where:
  Homologues of FH1 = any of TraesTSP3D01G423500, TraesTSP3A01G422600, TraesTSP3B01G465600

Reaction 5: Expression of SNDP1
Outputs: Homologues of SNDP1
Compartment: plasma membrane
Where:
  Homologues of SNDP1 = any of TraesTSP2A01G364100, TraesTSP2D01G366800, TraesTSP2B01G388100

Reaction 6: Expression of AUX1
Outputs: Homologues of AUX1
Compartment: plasma membrane
Where:
  Homologues of AUX1 = any of TraesTSP3D01G392000, TraesTSP3B01G434400, TraesTSP3A01G393300

Reaction 7: Expression of NOX3
Outputs: Homologues of NOX3
Compartment: plasma membrane
Where:
  Homologues of NOX3 = any of TraesTSP3D01G376900, TraesTSP3A01G377700, TraesTSP3B01G419100

Reaction 8: Expression of ABIL2
Outputs: Homologues of PP2C-like
Compartment: cytosol
Where:
  Homologues of PP2C-like = any of TraesTSP1D01G492800, TraesTSP1B01G511800, TraesTSP1A01G482500

Reaction 9: Expression of SAPK10
Outputs: Homologues of SnRK2-like
Compartment: cytosol
Where:
  Homologues of SnRK2-like = any of TraesTSP4D01G082000, TraesTSP4B01G083600, TraesTSP4A01G245400

Participating genes (27): TraesTSP1A01G219000, TraesTSP1A01G482500, TraesTSP1B01G222100, TraesTSP1B01G511800, TraesTSP1D01G222700, TraesTSP1D01G492800, TraesTSP2A01G364100, TraesTSP2B01G388100, TraesTSP2D01G366800, TraesTSP3A01G377700, TraesTSP3A01G393300, TraesTSP3A01G422600, TraesTSP3B01G419100, TraesTSP3B01G434400, TraesTSP3B01G465600, TraesTSP3D01G376900, TraesTSP3D01G392000, TraesTSP3D01G423500, TraesTSP4A01G120000, TraesTSP4A01G245400, TraesTSP4A01G504600, TraesTSP4B01G083600, TraesTSP4B01G203000, TraesTSP4D01G082000, TraesTSP4D01G203000, TraesTSP7A01G021200, TraesTSP7D01G001600